Organism: Ornithinimicrobium avium AMA3305, genome GCF_003351765.1 (Actinomycetota); 12 of 21 orthologous groups of one pathway present.

- TufA, Translation elongation factor EF-Tu, a GTPase (COG0050): DV701_RS16875 (WP_114930051.1, 397 aa)
- Pth, Peptidyl-tRNA hydrolase (COG0193; EC 3.1.1.29): DV701_RS15315 (WP_114929531.1, 198 aa)
- PrfA, Protein chain release factor RF1 (COG0216): DV701_RS08335 (WP_114927901.1, 363 aa)
- Efp, Translation elongation factor P (EF-P)/translation initiation factor 5A (eIF-5A) (COG0231): DV701_RS01945 (WP_114926847.1, 186 aa)
- Tsf, Translation elongation factor EF-Ts (COG0264): DV701_RS00705 (WP_114926664.1, 275 aa)
- InfC, Translation initiation factor IF-3 (COG0290): DV701_RS01725 (WP_228255161.1, 233 aa)
- InfA, Translation initiation factor IF-1 (COG0361): DV701_RS17005 (WP_114930094.1, 73 aa)
- FusA, Translation elongation factor EF-G, a GTPase (COG0480): DV701_RS10510 (WP_114928265.1, 692 aa), DV701_RS16870 (WP_114930049.1, 700 aa)
- InfB, Translation initiation factor IF-2, a GTPase (COG0532): DV701_RS00935 (WP_114926701.1, 952 aa)
- PrfB, Protein chain release factor PrfB (COG1186): DV701_RS00220 (WP_114926587.1, 372 aa), DV701_RS05645 (WP_114927437.1, 153 aa)
- eRF1, Peptide chain release factor 1 (eRF1) (COG1503): DV701_RS05380 (WP_114927389.1, 377 aa)
- SelB, Selenocysteine-specific translation elongation factor SelB (COG3276): DV701_RS10790 (WP_114928309.1, 634 aa)
Not found in this genome: SUI1 (COG0023), SUI2 (COG1093), GCD2 (COG1184), GCD7 (COG1601), TIF6 (COG1976), EFB1 (COG2092), PrfC (COG4108), TEF1 (COG5256), GCD11 (COG5257)

Pathway or system: Translation factors.
